A KEGG organism pathway
Organism: Spinacia oleracea (spinach) (Eukaryotes > Plants > Eudicots > Goosefoot family)
Derived from the reference map by orthology, which does not show that the pathway is active here.
Only part of this genome's gene assignments is listed here.

Interactions and regulation (reference wiring, genes placed by orthology)
* Key: -> activation, -| inhibition, => induced expression, =| repressed expression, --- binding, -+- dissociation, ..> indirect effect, -/- lost interaction, ... state change.
* 110789778 [FLS2]/110789779 [FLS2] --- 110778706 [BAK1]/110790944 [BAK1]; 110777927 [CNGC]/110803218 [CNGC]/110803669 [CNGC]
* Calcium cation -> 110782839 [CALM] group (110782839 [CALM], 110789121 [CALM], 110800629 [CALM], 110801461 [CALM], 110776140 [CML], 110777176 [CML], 110779121 [CML], 110781941 [CML], 110782086 [CML], 110784691 [CML], 110786330 [CML], 110793539 [CML], 110796073 [CML], 110803274 [CML], 110804383 [CML], 110805616 [CML], 130459436 [CML]); 110775412 [CPK] group (110775412 [CPK], 110777155 [CPK], 110778191 [CPK], 110778695 [CPK], 110779186 [CPK], 110779382 [CPK], 110783236 [CPK], 110784538 [CPK], 110786284 [CPK], 110786647 [CPK], 110786712 [CPK], 110789075 [CPK], 110792644 [CPK], 110794052 [CPK], 110794865 [CPK], 110798149 [CPK], 110798199 [CPK], 110801389 [CPK], 110802931 [CPK], 110804932 [CPK]); 110791269 [RBOH]
* Calcium cation -> 110784930 [MPK4]/110789916 [MPK4]; 110790240 [MPK3]/110788948 [MPK6] (indirect effect)
* 110775412 [CPK] group -> 110791269 [RBOH] (phosphorylation)
* 110782839 [CALM] group -> 110782360 [NOA1]
* 110784930 [MPK4]/110789916 [MPK4] -> 110800300 [WRKY33] (indirect effect)
* 110789778 [FLS2]/110789779 [FLS2] -> 110786729 [MEKK1]
* 110786729 [MEKK1] -> 110784930 [MPK4]/110789916 [MPK4] (indirect effect)
* 110786729 [MEKK1] -> 110791517 [MAP2K1]; 110785209 [MKK4_5] (phosphorylation)
* 110785209 [MKK4_5] -> 110790240 [MPK3]/110788948 [MPK6] (phosphorylation)
* 110791517 [MAP2K1] -> 110784930 [MPK4]/110789916 [MPK4] (phosphorylation)
* 110791517 [MAP2K1] -> 110790240 [MPK3]/110788948 [MPK6] (indirect effect)

Genes
* 110801862: glycerol kinase [K00864; EC 2.7.1.30]
* 110789554: cysteine protease RD19A-like [K01373; EC 3.4.22.41]
* 110798765: probable cysteine protease RD19D [K01373; EC 3.4.22.41]
* 110801396: cysteine protease RD19A-like [K01373; EC 3.4.22.41]
* 110782839: probable calcium-binding protein CML45 [K02183]
* 110789121: calmodulin-7 [K02183]
* 110800629: calmodulin [K02183]
* 110801461: calcium-binding protein CP1 [K02183]
* 110782056: heat shock cognate protein 80 [K04079]
* 110784107: heat shock protein 83 [K04079]
* 110784108: heat shock protein 83-like [K04079]
* 110791517: mitogen-activated protein kinase kinase 6 [K04368; EC 2.7.12.2]
* 110777927: cyclic nucleotide-gated ion channel 4 isoform X1 [K05391]
* 110803218: cyclic nucleotide-gated ion channel 18 [K05391]
* 110803669: protein CNGC15b [K05391]
* 110805726: heat shock protein 90-6, mitochondrial [K09487]
* 110779563: suppressor of G2 allele of SKP1 [K12795]
* 110775412: calcium-dependent protein kinase 2-like [K13412; EC 2.7.11.1]
* 110777155: calcium-dependent protein kinase 29-like [K13412; EC 2.7.11.1]
* 110778191: calcium-dependent protein kinase 1 [K13412; EC 2.7.11.1]
* 110778695: CDPK-related kinase 7-like isoform X1 [K13412; EC 2.7.11.1]
* 110779186: calcium-dependent protein kinase 28-like isoform X1 [K13412; EC 2.7.11.1]
* 110779382: calcium-dependent protein kinase 33-like [K13412; EC 2.7.11.1]
* 110783236: calcium-dependent protein kinase 17-like [K13412; EC 2.7.11.1]
* 110784538: calcium-dependent protein kinase 1-like [K13412; EC 2.7.11.1]
* 110786284: calcium-dependent protein kinase 20-like [K13412; EC 2.7.11.1]
* 110786647: calcium-dependent protein kinase 26-like [K13412; EC 2.7.11.1]
* 110786712: CDPK-related kinase 3-like [K13412; EC 2.7.11.1]
* 110789075: calcium-dependent protein kinase 24 [K13412; EC 2.7.11.1]
* 110792644: calcium-dependent protein kinase SK5-like [K13412; EC 2.7.11.1]
* 110794052: CDPK-related kinase 5 isoform X1 [K13412; EC 2.7.11.1]
* 110794865: calcium-dependent protein kinase 13 [K13412; EC 2.7.11.1]
* 110798149: calcium-dependent protein kinase 26-like [K13412; EC 2.7.11.1]
* 110798199: calcium-dependent protein kinase 20 [K13412; EC 2.7.11.1]
* 110801389: calcium-dependent protein kinase 7-like [K13412; EC 2.7.11.1]
* 110802931: calcium-dependent protein kinase 11 [K13412; EC 2.7.11.1]
* 110804932: calcium-dependent protein kinase 10 isoform X1 [K13412; EC 2.7.11.1]
* 110785209: mitogen-activated protein kinase kinase 5 [K13413; EC 2.7.12.2]
* 110786729: mitogen-activated protein kinase kinase kinase 1 [K13414; EC 2.7.11.25]
* 110778706: BRASSINOSTEROID INSENSITIVE 1-associated receptor kinase 1-like [K13416; EC 2.7.10.1, 2.7.11.1]
* 110790944: BRASSINOSTEROID INSENSITIVE 1-associated receptor kinase 1-like [K13416; EC 2.7.10.1, 2.7.11.1]
* 110789778: LRR receptor-like serine\/threonine-protein kinase FLS2 [K13420; EC 2.7.11.1]
* 110789779: LRR receptor-like serine\/threonine-protein kinase FLS2 [K13420; EC 2.7.11.1]
* 110800300: probable WRKY transcription factor 33 [K13424]
* 110782360: putative nitric oxide synthase [K13427]
* 110775158: probable serine\/threonine-protein kinase PBL7 isoform X1 [K13430; EC 2.7.11.1]
* 110785742: serine\/threonine-protein kinase PBS1 [K13430; EC 2.7.11.1]
* 110802453: pathogenesis-related genes transcriptional activator PTI5 [K13433]
* 110784351: pto-interacting protein 1-like [K13436; EC 2.7.11.1]
* 110790968: pto-interacting protein 1 [K13436; EC 2.7.11.1]
* 110798942: PTI1-like tyrosine-protein kinase 1 isoform X1 [K13436; EC 2.7.11.1]
* 110791269: respiratory burst oxidase homolog protein E [K13447; EC 1.6.3.-, 1.11.1.-]
* 110776140: probable calcium-binding protein CML36 [K13448]
* 110777176: calmodulin-like protein 30 [K13448]
* 110779121: calcium-binding protein CBP-like [K13448]
* 110781941: probable calcium-binding protein CML44 [K13448]
* 110782086: calmodulin-like protein 3 [K13448]
* 110784691: caltractin-like [K13448]
* 110786330: probable calcium-binding protein CML15 [K13448]
* 110793539: caltractin [K13448]
* 110796073: probable calcium-binding protein CML48 [K13448]
* 110803274: calcium-binding protein CML39-like [K13448]
* 110804383: probable calcium-binding protein CML18 [K13448]
* 110805616: probable calcium-binding protein CML49 [K13448]
* 130459436: caltractin [K13448]
* 110775599: pathogenesis-related protein PRB1-3-like [K13449]
* 110777098: pathogenesis-related protein 1B-like [K13449]
* 110792891: pathogenesis-related protein PRB1-3-like [K13449]
* 110793032: pathogenesis-related protein 1B-like [K13449]
* 110804616: pathogenesis-related protein PR-1 type [K13449]
* 110782416: disease resistance protein [K13458]
* 110784086: receptor-like protein EIX2 [K13466]
* 110788948: mitogen-activated protein kinase homolog MMK1 [K14512; EC 2.7.11.24]
* 110775328: 3-ketoacyl-CoA synthase 11 [K15397; EC 2.3.1.199]
* 110777183: 3-ketoacyl-CoA synthase 7-like [K15397; EC 2.3.1.199]
* 110778449: 3-ketoacyl-CoA synthase 1 [K15397; EC 2.3.1.199]
* 110778765: 3-ketoacyl-CoA synthase 4-like [K15397; EC 2.3.1.199]
* 110778766: 3-ketoacyl-CoA synthase 4-like [K15397; EC 2.3.1.199]
* 110779007: 3-ketoacyl-CoA synthase 11-like [K15397; EC 2.3.1.199]
* 110782427: 3-ketoacyl-CoA synthase 5-like [K15397; EC 2.3.1.199]
* 110787326: 3-ketoacyl-CoA synthase 4-like [K15397; EC 2.3.1.199]
* 110790219: 3-ketoacyl-CoA synthase 11-like [K15397; EC 2.3.1.199]
* 110791705: 3-ketoacyl-CoA synthase 10 [K15397; EC 2.3.1.199]
* 110792923: 3-ketoacyl-CoA synthase 12-like [K15397; EC 2.3.1.199]
* 110793626: 3-ketoacyl-CoA synthase 19 [K15397; EC 2.3.1.199]
* 110796501: 3-ketoacyl-CoA synthase 11-like [K15397; EC 2.3.1.199]
* 110796508: 3-ketoacyl-CoA synthase 11-like [K15397; EC 2.3.1.199]
* 110797754: 3-ketoacyl-CoA synthase 12-like [K15397; EC 2.3.1.199]
* 110798999: 3-ketoacyl-CoA synthase 6-like [K15397; EC 2.3.1.199]
* 110803216: 3-ketoacyl-CoA synthase 15 [K15397; EC 2.3.1.199]
* 110803840: WRKY transcription factor 1 [K18834]
* 110791432: WRKY transcription factor 2 [K18835]
* 110794485: enhanced disease susceptibility 1 protein [K18875]
* 110790240: mitogen-activated protein kinase 3 [K20536; EC 2.7.11.24]
* 110784930: mitogen-activated protein kinase 4-like [K20600; EC 2.7.11.24]
* 110789916: mitogen-activated protein kinase homolog MMK2 [K20600; EC 2.7.11.24]
* 110791660: cyclic nucleotide gated channel 17 [K27629]

This pathway is Plant-pathogen interaction - Spinacia oleracea (spinach).
KEGG pathway soe04626
Class: Organismal Systems > Environmental adaptation

Plants lack animal-like adaptive immunity mechanisms, and therefore have evolved a specific system with multiple layers against invading pathogens. The primary response includes the perception of pathogens by cell-surface pattern-recognition receptors (PRRs) and is referred to as PAMP-triggered immunity (PTI). Activation of FLS2 and EFR triggers MAPK signaling pathway that activates defense genes for antimictobial compounds. The increase in the cytosolic Ca2+ concentration is also a regulator for production of reactive oxygen species and localized programmed cell death/hypersensitive response. The secondary response is called effector-triggered immunity (ETI). Pathogens can acquire the ability to suppress PTI by directly injecting effector proteins into the plant cell through secretion systems. In addition, pathogens can manipulate plant hormone signaling pathways to evade host immune responses using coronatine toxin. Some plants possess specific intracellular surveillance proteins (R proteins) to monitor the presence of pathogen virulence proteins. This ETI occurs with localized programmed cell death to arrest pathogen growth, resulting in cultivar-specific disease resistance.
